Organism: Bacteroides sp. D22
Category: Metabolite Pathway / Metabolic
Propagated by homology from SMP0002055

Summary
This pathway demonstrate the biosynthesis of thiazole moiety in E.coli K-12 strain and Salmonella enterica serovar Typhimurium. L-Tyrosine is generated from tyrosine biosynthesis. With S-Adenosylmethionine and NADPH, L-Tyrosine can be catalyzed into four different small molecules: 4-methylcatechol, dehydroglycine, 5'-deoxyadenosine and L-methionine as well as NADP by dehydroglycine synthase (encoded by thiH gene). Meanwhile, 1-deoxyxylulose-5-phosphate synthase (encoded by dxs gene) catalyzes pyruvic acid and D-Glyceraldehyde 3-phosphate into 1-Deoxy-D-xylulose 5-phosphate. The final reaction of the pathway is facilitated by thiazole synthase (encoded by thiG and thiH), which require a thiocarboxy-[ThiS-Protein], 1-deoxy-D-xylulose 5-phosphate and 2-iminoacetate to form 2-((2R,5Z)-2-Carboxy-4-methylthiazol-5(2H)-ylidene)ethyl phosphate for Thiamin Diphosphate Biosynthesis, as well as a ThiS sulfur-carrier protein and water.

Reactions among these elements
1. 1-Deoxy-D-xylulose 5-phosphate + Dehydroglycine + a thiocarboxy-[ThiS-Protein] => 2-((2R,5Z)-2-Carboxy-4-methylthiazol-5(2H)-ylidene)ethyl phosphate + a ThiS sulfur-carrier protein + 2 Water; catalysed by thiazole synthase

Proteins
1-deoxy-D-xylulose-5-phosphate synthase; Thiazole synthase

Genes in the diagram
HMPREF0106_01532, dxs

Compounds and other labels in the diagram
1-Deoxy-D-xylulose 5-phosphate; 2-((2R,5Z)-2-Carboxy-4-methylthiazol-5(2H)-ylidene)ethyl phosphate; 4-Methylcatechol; 5'-Deoxyadenosine; a thiocarboxy-[ThiS-Protein]; a ThiS sulfur-carrier protein; Carbon dioxide; D-Glyceraldehyde 3-phosphate; Dehydroglycine; Hydrogen Ion; L-Methionine; L-Tyrosine; NADP; NADPH; Protein; Pyruvic acid; S-Adenosylmethionine; Thiamine pyrophosphate; Thiazole; Water

Pathway: Thiazole Biosynthesis I (SMP0470729)